Pyridoxine 5'-phosphate biosynthesis in Candidatus Pantoea varia

Class: Cofactor biosynthesis. Proteins placed by automatic annotation (unreviewed entries).

Sub-pathway: pyridoxine 5'-phosphate from D-erythrose 4-phosphate
Step 1 of 5: erythrose-4-phosphate dehydrogenase (EC 1.2.1.72). Genes: epd (SAMN05428971_3487, A0A1I5FZ66)
  D-erythrose 4-phosphate + NAD(+) + H2O = 4-phospho-D-erythronate + NADH + 2 H(+) [RHEA:12056]
Step 2 of 5: 4-phosphoerythronate dehydrogenase (EC 1.1.1.290). Genes: pdxB (SAMN05428971_0299, A0A1I4WQ90)
  4-phospho-D-erythronate + NAD(+) = (R)-3-hydroxy-2-oxo-4-phosphooxybutanoate + NADH + H(+) [RHEA:18829]
Step 3 of 5: phosphoserine transaminase (EC 2.6.1.52). Genes: serC (SAMN05428971_1687, A0A1I4ZMM5)
  4-(phosphooxy)-L-threonine + 2-oxoglutarate = (R)-3-hydroxy-2-oxo-4-phosphooxybutanoate + L-glutamate [RHEA:16573]
  O-phospho-L-serine + 2-oxoglutarate = 3-phosphooxypyruvate + L-glutamate [RHEA:14329]
Step 4 of 5: 4-hydroxythreonine-4-phosphate dehydrogenase (EC 1.1.1.262). Genes: pdxA (SAMN05428971_2569, A0A1I5D2N0)
  4-(phosphooxy)-L-threonine + NAD(+) = 3-amino-2-oxopropyl phosphate + CO2 + NADH [RHEA:32275]
Step 5 of 5: pyridoxine 5'-phosphate synthase (EC 2.6.99.2). Genes: pdxJ (SAMN05428971_0081, A0A1I4WBM3)
  3-amino-2-oxopropyl phosphate + 1-deoxy-D-xylulose 5-phosphate = pyridoxine 5'-phosphate + phosphate + 2 H2O + H(+) [RHEA:15265]
